Carbohydrate digestion and absorption - Ursus arctos (brown bear)
KEGG pathway uah04973
Organism: Ursus arctos (brown bear) (Eukaryotes > Animals > Mammals > Carnivora)
Genes are placed on KEGG's reference pathway by orthology. The organism may not use every step.
Class: Organismal Systems > Digestive system

Dietary carbohydrate in humans and omnivorous animals is a major nutrient. The carbohydrates that we ingest vary from the lactose in milk to complex carbohydrates. These carbohydrates are digested to monosaccharides, mostly glucose, galactose and fructose, prior to absorption in the small intestine. Glucose and galactose are initially transported into the enterocyte by SGLT1 located in the apical brush border membrane and then exit through the basolateral membrane by either GLUT2 or exocytosis. In a new model of intestinal glucose absorption, transport by SGLT1 induces rapid insertion and activation of GLUT2 in the brush border membrane by a PKC betaII-dependent mechanism. Moreover, trafficking of apical GLUT2 is rapidly up-regulated by glucose and artificial sweeteners, which act through T1R2 + T1R3/alpha-gustducin to activate PLC-beta2 and PKC-beta II. Fructose is transported separately by the brush border GLUT5 and then released out of the enterocyte into the blood by GLUT2.

Interactions and regulation (reference wiring, genes placed by orthology)
* D-Fructose activates PIK3R3 group (PIK3R3, PIK3R1, PIK3R2, PIK3CB, PIK3CA, PIK3CD).
* PIK3R3 group activates Phosphatidylinositol-3,4,5-trisphosphate.
* Phosphatidylinositol-3,4,5-trisphosphate activates AKT2/AKT3/AKT1.
* AKT2/AKT3/AKT1 indirectly activates SLC2A5.
* The complex of TAS1R2 + TAS1R3 activates GNAT3.
* GNAT3 activates PLCB2 group (PLCB2, PLCB3, PLCB1, PLCB4).
* PLCB2 group activates Diacylglycerol.
* Diacylglycerol activates PRKCB.
* PRKCB indirectly activates SLC2A2.

Genes
* HK2 (113243430): hexokinase-2 [K00844; EC 2.7.1.1]
* HKDC1 (113259127): hexokinase HKDC1 [K00844; EC 2.7.1.1]
* HK1 (113259128): hexokinase-1 isoform X1 [K00844; EC 2.7.1.1]
* HK3 (113264133): hexokinase-3 [K00844; EC 2.7.1.1]
* PIK3CB (113253989): phosphatidylinositol 4,5-bisphosphate 3-kinase catalytic subunit beta isoform isoform X1 [K00922; EC 2.7.1.153]
* PIK3CA (113254799): phosphatidylinositol 4,5-bisphosphate 3-kinase catalytic subunit alpha isoform [K00922; EC 2.7.1.153]
* PIK3CD (113270537): phosphatidylinositol 4,5-bisphosphate 3-kinase catalytic subunit delta isoform isoform X1 [K00922; EC 2.7.1.153]
* G6PC2 (113249088): glucose-6-phosphatase 2 isoform X1 [K01084; EC 3.1.3.9]
* G6PC3 (113265366): glucose-6-phosphatase 3 isoform X1 [K01084; EC 3.1.3.9]
* G6PC1 (113265393): glucose-6-phosphatase catalytic subunit 1 [K01084; EC 3.1.3.9]
* 113254331: pancreatic alpha-amylase [K01176; EC 3.2.1.1]
* 125280880: pancreatic alpha-amylase-like [K01176; EC 3.2.1.1]
* 125280882: pancreatic alpha-amylase-like [K01176; EC 3.2.1.1]
* 125281362: pancreatic alpha-amylase-like isoform X1 [K01176; EC 3.2.1.1]
* 125281766: pancreatic alpha-amylase-like [K01176; EC 3.2.1.1]
* 125281767: pancreatic alpha-amylase-like [K01176; EC 3.2.1.1]
* 125282219: pancreatic alpha-amylase-like [K01176; EC 3.2.1.1]
* 130543919: pancreatic alpha-amylase-like [K01176; EC 3.2.1.1]
* 130544070: pancreatic alpha-amylase-like [K01176; EC 3.2.1.1]
* SI (113254160): sucrase-isomaltase, intestinal [K01203; EC 3.2.1.48, 3.2.1.10]
* LCT (113263420): lactase-phlorizin hydrolase [K01229; EC 3.2.1.108, 3.2.1.62]
* FXYD2 (113260011): sodium/potassium-transporting ATPase subunit gamma isoform X1 [K01538]
* ATP1A3 (113243247): sodium/potassium-transporting ATPase subunit alpha-3 [K01539; EC 7.2.2.13]
* ATP1A1 (113244381): sodium/potassium-transporting ATPase subunit alpha-1 isoform X3 [K01539; EC 7.2.2.13]
* 113246653: sodium/potassium-transporting ATPase subunit alpha-4 [K01539; EC 7.2.2.13]
* 113246737: sodium/potassium-transporting ATPase subunit alpha-2 [K01539; EC 7.2.2.13]
* ATP1B3 (113254012): sodium/potassium-transporting ATPase subunit beta-3 isoform X2 [K01540]
* ATP1B1 (113262865): sodium/potassium-transporting ATPase subunit beta-1 [K01540]
* ATP1B4 (113270910): protein ATP1B4 isoform X1 [K01540]
* ATP1B2 (113271155): sodium/potassium-transporting ATPase subunit beta-2 [K01540]
* PIK3R3 (113254730): phosphatidylinositol 3-kinase regulatory subunit gamma isoform X2 [K02649]
* PIK3R1 (113255266): phosphatidylinositol 3-kinase regulatory subunit alpha isoform X1 [K02649]
* PIK3R2 (113256705): phosphatidylinositol 3-kinase regulatory subunit beta [K02649]
* AKT2 (113243572): RAC-beta serine/threonine-protein kinase isoform X2 [K04456; EC 2.7.11.1]
* AKT3 (113262966): RAC-gamma serine/threonine-protein kinase isoform X1 [K04456; EC 2.7.11.1]
* AKT1 (113267192): RAC-alpha serine/threonine-protein kinase isoform X1 [K04456; EC 2.7.11.1]
* TAS1R2 (113270691): taste receptor type 1 member 2 [K04625]
* TAS1R3 (113270638): taste receptor type 1 member 3 [K04626]
* CACNA1D (113256986): voltage-dependent L-type calcium channel subunit alpha-1D isoform X1 [K04851]
* PLCB2 (113242038): 1-phosphatidylinositol 4,5-bisphosphate phosphodiesterase beta-2 isoform X1 [K05858; EC 3.1.4.11]
* PLCB3 (113244175): 1-phosphatidylinositol 4,5-bisphosphate phosphodiesterase beta-3 [K05858; EC 3.1.4.11]
* PLCB1 (113258243): 1-phosphatidylinositol 4,5-bisphosphate phosphodiesterase beta-1 isoform X1 [K05858; EC 3.1.4.11]
* PLCB4 (113258346): 1-phosphatidylinositol 4,5-bisphosphate phosphodiesterase beta-4 [K05858; EC 3.1.4.11]
* SLC2A2 (113255119): solute carrier family 2, facilitated glucose transporter member 2 [K07593]
* SLC2A5 (113270544): solute carrier family 2, facilitated glucose transporter member 5 isoform X2 [K08143]
* SLC37A4 (113259977): glucose-6-phosphate exchanger SLC37A4 isoform X1 [K08171]
* MGAM (113265231): maltase-glucoamylase isoform X2 [K12047; EC 3.2.1.20, 3.2.1.3]
* SLC5A1 (113245072): sodium/glucose cotransporter 1 [K14158]
* PRKCB (113267584): protein kinase C beta type isoform X1 [K19662; EC 2.7.11.13]
* GNAT3 (113259218): guanine nucleotide-binding protein G(t) subunit alpha 3 [K19729]
